Regulation of leaf development

Organism: Phyllostachys edulis
Source: Plant Reactome R-PED-9627657; GO: leaf development (GO:0048366)

Inferred computationally, by protein orthology, from the curated rice pathway; names of forms and residue numbers follow that pathway's proteins.

Parent pathway: Vegetative structure development
Contains the pathways:
- Trans-zeatin biosynthesis

Genes (sub-pathways included) (4): PH01000286G0010, PH01001059G0450, PH01001981G0270, PH01001981G0280